Amino sugar and nucleotide sugar metabolism - Methanobrevibacter olleyae
KEGG pathway mol00520
Organism: Methanobrevibacter olleyae (Prokaryotes > Archaea > Methanobacteriota > Methanobrevibacter)
Projected from a reference pathway through KEGG orthologs, so not all of it need apply to this organism.
Class: Metabolism > Glycan biosynthesis and metabolism

UDP-GlcNAc biosynthesis, prokaryotes, Fru-6P => UDP-GlcNAc (module M00909, complete in this genome):
Step 1: D-Fructose 6-phosphate => D-Glucosamine 6-phosphate. L-Glutamine + D-Fructose 6-phosphate <=> L-Glutamate + D-Glucosamine 6-phosphate (R00768, EC 2.6.1.16). Catalysed by glutamine---fructose-6-phosphate transaminase (isomerizing): YLM1_0372, YLM1_1021.
Step 2: D-Glucosamine 6-phosphate <=> alpha-D-Glucosamine 1-phosphate. alpha-D-Glucosamine 1-phosphate <=> D-Glucosamine 6-phosphate (R02060, EC 5.4.2.10). Catalysed by phosphoglucosamine mutase: YLM1_0130.
Step 3: alpha-D-Glucosamine 1-phosphate => N-Acetyl-alpha-D-glucosamine 1-phosphate. Acetyl-CoA + alpha-D-Glucosamine 1-phosphate <=> CoA + N-Acetyl-alpha-D-glucosamine 1-phosphate (R05332, EC 2.3.1.157). Catalysed by UDP-N-acetylglucosamine diphosphorylase / glucose-1-phosphate thymidylyltransferase / UDP-N-acetylgalactosamine diphosphorylase / glucosamine-1-phosphate N-acetyltransferase / galactosamine-1-phosphate N-acetyltransferase: YLM1_0128.
Step 4: N-Acetyl-alpha-D-glucosamine 1-phosphate => UDP-N-acetyl-alpha-D-glucosamine. UTP + N-Acetyl-alpha-D-glucosamine 1-phosphate <=> Diphosphate + UDP-N-acetyl-alpha-D-glucosamine (R00416, EC 2.7.7.23). Catalysed by UDP-N-acetylglucosamine diphosphorylase / glucose-1-phosphate thymidylyltransferase / UDP-N-acetylgalactosamine diphosphorylase / glucosamine-1-phosphate N-acetyltransferase / galactosamine-1-phosphate N-acetyltransferase: YLM1_0128.

UDP-Galf biosynthesis, UDP-Glc => UDP-Galf (module M01004, complete in this genome):
Step 1: UDP-glucose <=> UDP-alpha-D-galactose (R00291, EC 5.1.3.2). Catalysed by UDP-glucose 4-epimerase: YLM1_0970, YLM1_0888.
Step 2: UDP-alpha-D-galactose <=> UDP-alpha-D-galactofuranose (R00505, EC 5.4.99.9). Catalysed by UDP-galactopyranose mutase: YLM1_1015.

UDP-GalNAc biosynthesis, Fru-6P => UDP-GalNAc (module M01002, partly present):
Step 1: D-Fructose 6-phosphate => D-Glucosamine 6-phosphate. Reaction R00768 (YLM1_0372, YLM1_1021), as in step 1 of module M00909.
Step 2: D-Glucosamine 6-phosphate <=> D-Galactosamine 6-phosphate. Reaction R12220. No gene is listed for this step.
Step 3: D-Galactosamine 6-phosphate <=> alpha-D-Galactosamine 1-phosphate. Reaction R12221. No gene is listed for this step.
Step 4: alpha-D-Galactosamine 1-phosphate => N-Acetyl-alpha-D-galactosamine 1-phosphate. Acetyl-CoA + alpha-D-Galactosamine 1-phosphate <=> CoA + N-Acetyl-alpha-D-galactosamine 1-phosphate (R12242, EC 2.3.1.276). Catalysed by UDP-N-acetylglucosamine diphosphorylase / glucose-1-phosphate thymidylyltransferase / UDP-N-acetylgalactosamine diphosphorylase / glucosamine-1-phosphate N-acetyltransferase / galactosamine-1-phosphate N-acetyltransferase: YLM1_0128.
Step 5: N-Acetyl-alpha-D-galactosamine 1-phosphate <=> UDP-N-acetyl-D-galactosamine. UTP + N-Acetyl-alpha-D-galactosamine 1-phosphate <=> Diphosphate + UDP-N-acetyl-D-galactosamine (R10183, EC 2.7.7.83). Catalysed by UDP-N-acetylglucosamine diphosphorylase / glucose-1-phosphate thymidylyltransferase / UDP-N-acetylgalactosamine diphosphorylase / glucosamine-1-phosphate N-acetyltransferase / galactosamine-1-phosphate N-acetyltransferase: YLM1_0128.

UDP-Glc biosynthesis, Glc => UDP-Glc (module M00549, partly present):
Step 1: alpha-D-Glucose => alpha-D-Glucose 6-phosphate. Reaction R01786 or R02189. No gene is listed for this step.
Step 2: alpha-D-Glucose 6-phosphate <=> D-Glucose 1-phosphate. D-Glucose 1-phosphate <=> alpha-D-Glucose 6-phosphate (R00959, EC 5.4.2.2). Catalysed by phosphomannomutase / phosphoglucomutase: YLM1_0123.
Step 3: D-Glucose 1-phosphate <=> UDP-glucose. UTP + D-Glucose 1-phosphate <=> Diphosphate + UDP-glucose (R00289, EC 2.7.7.9). Catalysed by UTP--glucose-1-phosphate uridylyltransferase: YLM1_0962.

Further reactions:
  UDP-glucose => UDP-glucuronate. UDP-glucose + H2O + 2 NAD+ <=> UDP-glucuronate + 2 NADH + 2 H+ (R00286, EC 1.1.1.22). Catalysed by UDPglucose 6-dehydrogenase: YLM1_0866.
  D-Mannose 6-phosphate <=> D-Mannose 1-phosphate (R01818, EC 5.4.2.8). Catalysed by phosphomannomutase / phosphoglucomutase: YLM1_0123.
  UDP-N-acetyl-alpha-D-glucosamine <=> UDP-N-acetyl-D-galactosamine (R00418, EC 5.1.3.7). Catalysed by UDP-N-acetylglucosamine/UDP-N-acetyl-alpha-D-glucosaminouronate 4-epimerase: YLM1_0911.
  UDP-N-acetyl-alpha-D-glucosamine <=> UDP-N-acetyl-D-mannosamine (R00420, EC 5.1.3.14). Catalysed by UDP-N-acetylglucosamine 2-epimerase (non-hydrolysing): YLM1_1165.
  D-Glucose 1-phosphate => dTDP-glucose. dTTP + D-Glucose 1-phosphate <=> Diphosphate + dTDP-glucose (R02328, EC 2.7.7.24). Catalysed by UDP-N-acetylglucosamine diphosphorylase / glucose-1-phosphate thymidylyltransferase / UDP-N-acetylgalactosamine diphosphorylase / glucosamine-1-phosphate N-acetyltransferase / galactosamine-1-phosphate N-acetyltransferase: YLM1_0128.
  UDP-L-arabinose <=> UDP-L-arabinofuranose (R09009, EC 5.4.99.9). Catalysed by UDP-galactopyranose mutase: YLM1_1015.

Other genes on the map:
  YLM1_1565: UDP-N-acetyl-D-mannosaminuronate dehydrogenase [K02472; EC 1.1.1.336]

Modules complete in this genome:
  UDP-GlcNAc biosynthesis, prokaryotes, Fru-6P => UDP-GlcNAc (M00909)
  UDP-Galf biosynthesis, UDP-Glc => UDP-Galf (M01004)
